# Lipoic acid metabolism - Candidatus Xianfuyuplasma coldseepsis
KEGG pathway xcl00785
Organism: Candidatus Xianfuyuplasma coldseepsis (Prokaryotes > Bacteria > Mycoplasmatota > Xianfuyuplasma)
Projected from a reference pathway through KEGG orthologs, so not all of it need apply to this organism.
Class: Metabolism > Metabolism of cofactors and vitamins

Pyruvate oxidation, pyruvate => acetyl-CoA (module M00307, complete in this genome):
1) Pyruvate + Thiamin diphosphate => 2-(alpha-Hydroxyethyl)thiamine diphosphate. Pyruvate + Thiamin diphosphate <=> 2-(alpha-Hydroxyethyl)thiamine diphosphate + CO2 (R00014, EC 1.2.4.1). Catalysed by pyruvate dehydrogenase E1 component subunit alpha: pdhA (G4Z02_01665); pyruvate dehydrogenase E1 component subunit beta: G4Z02_01660.
2) 2-(alpha-Hydroxyethyl)thiamine diphosphate + Enzyme N6-(lipoyl)lysine <=> [Dihydrolipoyllysine-residue acetyltransferase] S-acetyldihydrolipoyllysine + Thiamin diphosphate (R03270, EC 1.2.4.1). Catalysed by pyruvate dehydrogenase E1 component subunit alpha: pdhA; pyruvate dehydrogenase E1 component subunit beta: G4Z02_01660.
3) [Dihydrolipoyllysine-residue acetyltransferase] S-acetyldihydrolipoyllysine => Acetyl-CoA + Enzyme N6-(dihydrolipoyl)lysine. Acetyl-CoA + Enzyme N6-(dihydrolipoyl)lysine <=> CoA + [Dihydrolipoyllysine-residue acetyltransferase] S-acetyldihydrolipoyllysine (R02569, EC 2.3.1.12). Catalysed by pyruvate dehydrogenase E2 component (dihydrolipoyllysine-residue acetyltransferase): G4Z02_01655.
Alternative to steps 1-3: Pyruvate => Acetyl-CoA. Pyruvate + CoA + NAD+ <=> Acetyl-CoA + CO2 + NADH + H+ (R00209, EC 1.2.1.104). Catalysed by pyruvate dehydrogenase E1 component subunit alpha: pdhA; pyruvate dehydrogenase E1 component subunit beta: G4Z02_01660; dihydrolipoyl dehydrogenase: lpdA (G4Z02_01650), lpdA (G4Z02_09295); pyruvate dehydrogenase E2 component (dihydrolipoyllysine-residue acetyltransferase): G4Z02_01655. Alternatively: 2 Reduced ferredoxin + Acetyl-CoA + CO2 + 2 H+ <=> 2 Oxidized ferredoxin + Pyruvate + CoA (R01196, EC 1.2.7.1). Catalysed by pyruvate-ferredoxin/flavodoxin oxidoreductase: nifJ (G4Z02_01390). Alternatively: Pyruvate + CoA + Oxidized flavodoxin <=> Acetyl-CoA + CO2 + Reduced flavodoxin (R10866, EC 1.2.8.1). Catalysed by pyruvate-ferredoxin/flavodoxin oxidoreductase: nifJ.
4) Enzyme N6-(dihydrolipoyl)lysine <=> Enzyme N6-(lipoyl)lysine. Enzyme N6-(dihydrolipoyl)lysine + NAD+ <=> Enzyme N6-(lipoyl)lysine + NADH + H+ (R07618, EC 1.8.1.4). Catalysed by dihydrolipoyl dehydrogenase: lpdA.

Glycine cleavage system (module M00621, complete in this genome):
1) Glycine + Lipoylprotein <=> [Protein]-S8-aminomethyldihydrolipoyllysine + CO2 (R03425, EC 1.4.4.2). Catalysed by glycine cleavage system P protein (glycine dehydrogenase) subunit 1: G4Z02_09305; glycine cleavage system P protein (glycine dehydrogenase) subunit 2: G4Z02_09300.
2) [Protein]-S8-aminomethyldihydrolipoyllysine + Tetrahydrofolate <=> Dihydrolipoylprotein + 5,10-Methylenetetrahydrofolate + Ammonia (R04125, EC 2.1.2.10). Catalysed by glycine cleavage system T protein (aminomethyltransferase): gcvT (G4Z02_09315).
3) Dihydrolipoylprotein <=> Lipoylprotein. Dihydrolipoylprotein + NAD+ <=> Lipoylprotein + NADH + H+ (R03815, EC 1.8.1.4). Catalysed by dihydrolipoyl dehydrogenase: lpdA.
4) From the substrate of step 2: Glycine + Tetrahydrofolate => Ammonia + 5,10-Methylenetetrahydrofolate. Glycine + Tetrahydrofolate + NAD+ <=> 5,10-Methylenetetrahydrofolate + Ammonia + CO2 + NADH + H+ (R01221, EC 1.4.1.27). Catalysed by glycine cleavage system P protein (glycine dehydrogenase) subunit 1: G4Z02_09305; glycine cleavage system P protein (glycine dehydrogenase) subunit 2: G4Z02_09300; dihydrolipoyl dehydrogenase: lpdA; glycine cleavage system T protein (aminomethyltransferase): gcvT; glycine cleavage system H protein: gcvH (G4Z02_09310).

Lipoic acid biosynthesis, plants and bacteria, octanoyl-ACP => dihydrolipoyl-E2/H (module M00881, partly present):
1) Octanoyl-[acp] => [Lipoyl-carrier protein E2]-N6-octanoyl-L-lysine. Octanoyl-[acp] + Lipoyl-carrier protein E2 <=> [Lipoyl-carrier protein E2]-N6-octanoyl-L-lysine + Acyl-carrier protein (R12427, EC 2.3.1.181). Catalysed by lipoyl(octanoyl) transferase: lipB (G4Z02_02660).
2) [Lipoyl-carrier protein E2]-N6-octanoyl-L-lysine => Enzyme N6-(dihydrolipoyl)lysine. Reaction R12423. No gene is listed for this step.
3) From the substrate of step 1: Octanoyl-[acp] => [Glycine cleavage system H]-N6-octanoyl-L-lysine. Octanoyl-[acp] + Glycine cleavage system H <=> [Glycine cleavage system H]-N6-octanoyl-L-lysine + Acyl-carrier protein (R12428, EC 2.3.1.181). Catalysed by lipoyl(octanoyl) transferase: lipB.
4) [Glycine cleavage system H]-N6-octanoyl-L-lysine => Dihydrolipoylprotein. Reaction R12424. No gene is listed for this step.

Modules complete in this genome:
Glycine cleavage system (M00621)
Pyruvate oxidation, pyruvate => acetyl-CoA (M00307)
